Organism: Dioscorea dumetorum
Source: MapMan bin assignment (PLAZA 5.0)

Genes assigned to this bin (2):
- DDU049G0524
- DDU680G0012

MapMan bin: Amino acid metabolism > biosynthesis > aspartate family > aspartate-derived amino acids > isoleucine > acetolactate synthase complex > catalytic subunit
Identifier: 4.1.2.2.8.3.1
Parent bin: Amino acid metabolism > biosynthesis > aspartate family > aspartate-derived amino acids > isoleucine > acetolactate synthase complex
